Organism: Candidatus Nitrosocaldus islandicus, genome GCF_002906215.1 (Nitrososphaerota); 8 of 10 orthologous groups of one pathway present.

- PyrB, Asparta (COG0540; Hte carbamoyltransferase, catalytic subunit): CRG89_RS00360 (WP_103286422.1, 310 aa)
- AllB, Dihydroorotase (COG0044; EC 3.5.2.3): CRG89_RS02985 (WP_103286874.1, 473 aa)
- PyrD, Dihydroorotate dehydrogenase (COG0167; EC 1.3.5.2): CRG89_RS05595 (WP_103287312.1, 317 aa)
- PyrE, Orotate phosphoribosyltransferase (COG0461; EC 2.4.2.10): CRG89_RS07810 (WP_103287700.1, 200 aa)
- PyrF, Orotidine-5'-phosphate decarboxylase (COG0284; EC 4.1.1.23): CRG89_RS04670 (WP_103287163.1, 314 aa)
- PyrH, Uridylate kinase (COG0528; EC 2.7.4.22): CRG89_RS00705 (WP_103286483.1, 251 aa)
- Ndk, Nucleoside diphosphate kinase (COG0105; EC 2.7.4.6): CRG89_RS06325 (WP_103287444.1, 151 aa)
- PyrG, CTP synthase (UTP-ammonia lyase) (COG0504; EC 6.3.4.2): CRG89_RS05455 (WP_103287294.1, 575 aa)
Not found in this genome: PyrC (COG0418), Adk (COG0563)

Pathway or system: Pyrimidine biosynthesis.
